L-serine biosynthesis in Flavobacterium aquicola

Class: Amino-acid biosynthesis. Proteins placed by automatic annotation (unreviewed entries).

Sub-pathway: L-serine from 3-phospho-D-glycerate
Step 1 of 3: phosphoglycerate dehydrogenase (EC 1.1.1.95); 2-oxoglutarate reductase (EC 1.1.1.399). Genes: C8P67_10516 (A0A3E0EKV1)
  (2R)-3-phosphoglycerate + NAD(+) = 3-phosphooxypyruvate + NADH + H(+) [RHEA:12641]
  (R)-2-hydroxyglutarate + NAD(+) = 2-oxoglutarate + NADH + H(+) [RHEA:49612]
Step 2 of 3: phosphoserine transaminase (EC 2.6.1.52). Genes: serC (C8P67_101315, A0A3E0EVU3)
  O-phospho-L-serine + 2-oxoglutarate = 3-phosphooxypyruvate + L-glutamate [RHEA:14329]
  4-(phosphooxy)-L-threonine + 2-oxoglutarate = (R)-3-hydroxy-2-oxo-4-phosphooxybutanoate + L-glutamate [RHEA:16573]
